# Campylobacter jejuni CJ677CC532

Carbohydrate-active enzymes of this genome, by CAZy family (locus or protein name [GenBank protein]).
Taxonomy ID: 197
Lineage: cellular organisms; Bacteria; Pseudomonadati; Campylobacterota; Epsilonproteobacteria; Campylobacterales; Campylobacteraceae; Campylobacter
Glycoside Hydrolases (GH) in 3 proteins; GlycosylTransferases (GT) in 24 proteins; Carbohydrate Esterases (CE) in 1 proteins; Carbohydrate-Binding Modules (CBM) in 2 proteins

GH23
  RC38_03905 [ALV99198.1]
GH23+CBM50
  RC38_02850 [ALV98158.1]
GHnc
  RC38_07195 [ALV98946.1]
GT2
  RC38_05400 [ALV98613.1]
  RC38_06775 [ALV98868.1]
  RC38_05435 [ALV98620.1]
  RC38_05365 [ALV98608.1]
  RC38_05330 [ALV98601.1]
GT2+CBM47
  RC38_06765 [ALV98866.1]
GT4
  RC38_05315 [ALV98598.1]
  RC38_05325 [ALV98600.1]
  RC38_05335 [ALV98602.1]
GT9
  RC38_05440 [ALV98621.1]
  RC38_05355 [ALV98606.1]
GT19
  RC38_01180 [ALV97848.1]
GT25
  RC38_05420 [ALV98617.1]
GT28
  RC38_04900 [ALV98518.1]
GT30
  RC38_03300 [ALV98238.1]
GT51
  RC38_02225 [ALV98039.1]
GT66
  RC38_05320 [ALV98599.1]
GT82
  RC38_05415 [ALV98616.1]
GT107+GT107
  RC38_06615 [ALV98844.1]
GT119
  RC38_06105 [ALV98749.1]
  RC38_04895 [ALV98517.1]
GTnc
  RC38_05425 [ALV98618.1]
  RC38_06215 [ALV98769.1]
  RC38_06780 [ALV98869.1]
CE11
  RC38_00470 [ALV97722.1]